7,8-dihydroneopterin triphosphate biosynthesis in Rufibacter ruber

Class: Cofactor biosynthesis. Proteins placed by automatic annotation (unreviewed entries).

Sub-pathway: 7,8-dihydroneopterin triphosphate from GTP
Step 1 of 1: GTP cyclohydrolase I (EC 3.5.4.16). Genes: folE (FHS90_001476, A0A839GQU3)
  GTP + H2O = 7,8-dihydroneopterin 3'-triphosphate + formate + H(+) [RHEA:17473]
